Pathway: Glycine, serine and threonine metabolism - Puccinia graminis
KEGG pathway pgr00260
Organism: Puccinia graminis (Eukaryotes > Fungi > Basidiomycetes > Pucciniomycetes)
The steps and any description are KEGG's general ones. This genome's genes are matched to them by orthology.
Class: Metabolism > Amino acid metabolism

[Threonine biosynthesis, aspartate => homoserine => threonine (module M00018, complete in this genome)]
1) L-Aspartate => 4-Phospho-L-aspartate. ATP + L-Aspartate <=> ADP + 4-Phospho-L-aspartate (R00480, EC 2.7.2.4). Catalysed by aspartate kinase: PGTG_18363.
2) 4-Phospho-L-aspartate => L-Aspartate 4-semialdehyde. L-Aspartate 4-semialdehyde + Orthophosphate + NADP+ <=> 4-Phospho-L-aspartate + NADPH + H+ (R02291, EC 1.2.1.11). Catalysed by aspartate-semialdehyde dehydrogenase: PGTG_00640.
3) L-Aspartate 4-semialdehyde <=> L-Homoserine. L-Homoserine + NAD+ <=> L-Aspartate 4-semialdehyde + NADH + H+ (R01773, EC 1.1.1.3). Catalysed by homoserine dehydrogenase: PGTG_19075, PGTG_19585. Alternatively: L-Homoserine + NADP+ <=> L-Aspartate 4-semialdehyde + NADPH + H+ (R01775, EC 1.1.1.3). Catalysed by homoserine dehydrogenase: PGTG_19075, PGTG_19585.
4) L-Homoserine => O-Phospho-L-homoserine. ATP + L-Homoserine <=> ADP + O-Phospho-L-homoserine (R01771, EC 2.7.1.39). Catalysed by homoserine kinase: PGTG_18468.
5) O-Phospho-L-homoserine => L-Threonine. O-Phospho-L-homoserine + H2O <=> L-Threonine + Orthophosphate (R01466, EC 4.2.3.1). Catalysed by threonine synthase: PGTG_02636.

[Glycine cleavage system (module M00621, complete in this genome)]
1) Glycine + Lipoylprotein <=> [Protein]-S8-aminomethyldihydrolipoyllysine + CO2 (R03425, EC 1.4.4.2). Catalysed by glycine cleavage system P protein (glycine dehydrogenase): PGTG_02587.
2) [Protein]-S8-aminomethyldihydrolipoyllysine + Tetrahydrofolate <=> Dihydrolipoylprotein + 5,10-Methylenetetrahydrofolate + Ammonia (R04125, EC 2.1.2.10). Catalysed by glycine cleavage system T protein (aminomethyltransferase): PGTG_00028.
3) Dihydrolipoylprotein => Lipoylprotein. Dihydrolipoylprotein + NAD+ <=> Lipoylprotein + NADH + H+ (R03815, EC 1.8.1.4). Catalysed by dihydrolipoyl dehydrogenase: PGTG_07188.
4) From the substrate of step 2: Glycine + Tetrahydrofolate => Ammonia + 5,10-Methylenetetrahydrofolate. Glycine + Tetrahydrofolate + NAD+ <=> 5,10-Methylenetetrahydrofolate + Ammonia + CO2 + NADH + H+ (R01221, EC 1.4.1.27). Catalysed by glycine cleavage system P protein (glycine dehydrogenase): PGTG_02587; dihydrolipoyl dehydrogenase: PGTG_07188; glycine cleavage system T protein (aminomethyltransferase): PGTG_00028; glycine cleavage system H protein: PGTG_01148.

[Cysteine biosynthesis, homocysteine + serine => cysteine (module M00338, complete in this genome)]
1) L-Serine + L-Homocysteine => L-Cystathionine. L-Serine + L-Homocysteine <=> L-Cystathionine + H2O (R01290, EC 4.2.1.22). Catalysed by cystathionine beta-synthase: PGTG_00600.
2) L-Cystathionine <=> L-Cysteine. L-Cystathionine + H2O <=> L-Cysteine + Ammonia + 2-Oxobutanoate (R01001, EC 4.4.1.1). Catalysed by cystathionine gamma-lyase: PGTG_06587.

[Betaine degradation, bacteria, betaine => pyruvate (module M00975, partly present)]
1) Betaine => N,N-Dimethylglycine. Reaction R13016. No gene is listed for this step.
2) N,N-Dimethylglycine => Sarcosine. Reaction R01564 or R01565 or R13028. No gene is listed for this step.
3) Sarcosine => Glycine. Sarcosine + H2O + Oxygen <=> Glycine + Formaldehyde + Hydrogen peroxide (R00610, EC 1.5.3.1). Catalysed by sarcosine oxidase / L-pipecolate oxidase: PGTG_09157.
4) Glycine <=> L-Serine. 5,10-Methylenetetrahydrofolate + Glycine + H2O <=> Tetrahydrofolate + L-Serine (R00945, EC 2.1.2.1). Catalysed by glycine hydroxymethyltransferase: PGTG_05338, PGTG_09674.
5) L-Serine => Pyruvate. L-Serine <=> Pyruvate + Ammonia (R00220, EC 4.3.1.19). Catalysed by threonine dehydratase: PGTG_01359.

[Serine biosynthesis, glycerate-3P => serine (module M00020, partly present)]
1) 3-Phospho-D-glycerate <=> 3-Phosphonooxypyruvate. 3-Phospho-D-glycerate + NAD+ <=> 3-Phosphonooxypyruvate + NADH + H+ (R01513, EC 1.1.1.95). Catalysed by D-3-phosphoglycerate dehydrogenase / 2-oxoglutarate reductase: PGTG_03737.
2) 3-Phosphonooxypyruvate <=> O-Phospho-L-serine. O-Phospho-L-serine + 2-Oxoglutarate <=> 3-Phosphonooxypyruvate + L-Glutamate (R04173, EC 2.6.1.52). Catalysed by phosphoserine aminotransferase: PGTG_04988.
3) O-Phospho-L-serine => L-Serine. Reaction R00582. No gene is listed for this step.

[Further reactions]
* L-Threonine <=> Glycine. L-Threonine <=> Glycine + Acetaldehyde (R00751, EC 4.1.2.48). Catalysed by threonine aldolase: PGTG_16452.
* Glycine => Glyoxylate. Glycine + H2O + Oxygen <=> Glyoxylate + Ammonia + Hydrogen peroxide (R00366, EC 1.4.3.3). Catalysed by D-amino-acid oxidase: PGTG_01689, PGTG_18680.
* Aminoacetone => Methylglyoxal. Aminoacetone + H2O + Oxygen <=> Methylglyoxal + Ammonia + Hydrogen peroxide (R02529, EC 1.4.3.21). Catalysed by primary-amine oxidase: PGTG_11426.
* Glycine <=> Glyoxylate. Glycine + 2-Oxoglutarate <=> Glyoxylate + L-Glutamate (R00372, EC 2.6.1.44). Catalysed by alanine-glyoxylate transaminase / serine-glyoxylate transaminase / serine-pyruvate transaminase: PGTG_08279.
* Glycine => 5-Aminolevulinate. Succinyl-CoA + Glycine <=> 5-Aminolevulinate + CoA + CO2 (R00830, EC 2.3.1.37). Catalysed by 5-aminolevulinate synthase: PGTG_16892.
* Glycine <=> L-Allothreonine. L-Allothreonine <=> Glycine + Acetaldehyde (R06171, EC 4.1.2.48). Catalysed by threonine aldolase: PGTG_16452.
* L-Allothreonine => L-2-Amino-3-oxobutanoic acid. L-Allothreonine + NADP+ <=> L-2-Amino-3-oxobutanoic acid + NADPH + H+ (R10851, EC 1.1.1.381). Catalysed by 3-hydroxy acid dehydrogenase / malonic semialdehyde reductase: PGTG_02650.
* L-Threonine => 2-Oxobutanoate. L-Threonine <=> 2-Oxobutanoate + Ammonia (R00996, EC 4.3.1.19). Catalysed by threonine dehydratase: PGTG_01359.
* L-Serine <=> Hydroxypyruvate. L-Serine + Pyruvate <=> Hydroxypyruvate + L-Alanine (R00585, EC 2.6.1.51). Catalysed by alanine-glyoxylate transaminase / serine-glyoxylate transaminase / serine-pyruvate transaminase: PGTG_08279.
* L-Serine <=> Glycine. L-Serine + Glyoxylate <=> Hydroxypyruvate + Glycine (R00588, EC 2.6.1.45). Catalysed by alanine-glyoxylate transaminase / serine-glyoxylate transaminase / serine-pyruvate transaminase: PGTG_08279.
* L-Serine => L-Cysteine. L-Serine + Hydrogen sulfide <=> L-Cysteine + H2O (R00891, EC 4.2.1.22). Catalysed by cystathionine beta-synthase: PGTG_00600.
* L-Serine => Phosphatidylserine. CDP-diacylglycerol + L-Serine <=> CMP + Phosphatidylserine (R01800, EC 2.7.8.8). Catalysed by CDP-diacylglycerol---serine O-phosphatidyltransferase: PGTG_17467, PGTG_18518.
* L-Serine => L-Tryptophan. L-Serine + Indoleglycerol phosphate <=> L-Tryptophan + D-Glyceraldehyde 3-phosphate + H2O (R02722, EC 4.2.1.20). Catalysed by tryptophan synthase: PGTG_02798, PGTG_10836.
* D-Glycerate => 3-Phospho-D-glycerate. ATP + D-Glycerate <=> ADP + 3-Phospho-D-glycerate (R01514, EC 2.7.1.31). Catalysed by D-glycerate 3-kinase: PGTG_13372.
* 2-Phospho-D-glycerate <=> 3-Phospho-D-glycerate (R01518, EC 5.4.2.11). Catalysed by 2,3-bisphosphoglycerate-dependent phosphoglycerate mutase: PGTG_07222, PGTG_09005, PGTG_13894.

[Modules complete in this genome]
* Cysteine biosynthesis, homocysteine + serine => cysteine (M00338)
* Threonine biosynthesis, aspartate => homoserine => threonine (M00018)
* Glycine cleavage system (M00621)
